Tricarboxylic acid cycle in Nocardia uniformis

Class: Carbohydrate metabolism. Proteins placed by automatic annotation (unreviewed entries).

Sub-pathway: succinyl-CoA from 2-oxoglutarate (dehydrogenase route)
Step 1 of 1: dihydrolipoyllysine-residue succinyltransferase (EC 2.3.1.61); oxoglutarate dehydrogenase (succinyl-transferring) (EC 1.2.4.2). Genes: HLB23_07755 (A0A849C9X6)
  N(6)-[(R)-dihydrolipoyl]-L-lysyl-[protein] + succinyl-CoA = N(6)-[(R)-S(8)-succinyldihydrolipoyl]-L-lysyl-[protein] + CoA [RHEA:15213]
  N(6)-[(R)-lipoyl]-L-lysyl-[protein] + 2-oxoglutarate + H(+) = N(6)-[(R)-S(8)-succinyldihydrolipoyl]-L-lysyl-[protein] + CO2 [RHEA:12188]

Sub-pathway: succinate from succinyl-CoA (ligase route)
Step 1 of 1: succinate--CoA ligase (ADP-forming) (EC 6.2.1.5); succinate--CoA ligase (GDP-forming) (EC 6.2.1.4). Genes: sucD (HLB23_09970, A0A849BU99), sucC (HLB23_09975, A0A849BVF5)
  succinate + ATP + CoA = succinyl-CoA + ADP + phosphate [RHEA:17661]
  GTP + succinate + CoA = succinyl-CoA + GDP + phosphate [RHEA:22120]

Sub-pathway: fumarate from succinate (eukaryal route)
Step 1 of 1: succinate dehydrogenase (EC 1.3.5.1). Genes: HLB23_19550 (A0A849C6Q1)
  a quinone + succinate = fumarate + a quinol [RHEA:40523]

Sub-pathway: (S)-malate from fumarate
Step 1 of 1: fumarate hydratase (EC 4.2.1.2). Genes: fumC (HLB23_08465, A0A849C0M4)
  (S)-malate = fumarate + H2O [RHEA:12460]

Sub-pathway: oxaloacetate from (S)-malate (quinone route)
Step 1 of 1: malate dehydrogenase (quinone) (EC 1.1.5.4). Genes: mqo (HLB23_24010, A0A849C5E0), mqo (HLB23_35065, A0A849C8M0)
  (S)-malate + a quinone = a quinol + oxaloacetate [RHEA:46012]

Sub-pathway: isocitrate from oxaloacetate
Step 1 of 2: citrate synthase (unknown stereospecificity) (EC 2.3.3.16); citrate (Si)-synthase (EC 2.3.3.1). Genes: HLB23_17790 (A0A849C5J9), HLB23_22760 (A0A849C9Q5)
  oxaloacetate + acetyl-CoA + H2O = citrate + CoA + H(+) [RHEA:16845]
Step 2 of 2: aconitate hydratase (EC 4.2.1.3); 2-methylisocitrate dehydratase (EC 4.2.1.99). Genes: HLB23_01855 (A0A849BUS7)
  citrate = D-threo-isocitrate [RHEA:10336]
  (2S,3R)-3-hydroxybutane-1,2,3-tricarboxylate = 2-methyl-cis-aconitate + H2O [RHEA:17941]

Not placed at a step:
Other members. Genes: HLB23_17810 (A0A849BZF2)
